Organism: Streptomyces botrytidirepellens. Proteins placed by automatic annotation (unreviewed entries).

Member: enoyl-[acyl-carrier-protein] reductase (NADH) (EC 1.3.1.9). Genes: fabI (EEJ42_25260, A0A3M8VRA8)
  a 2,3-saturated acyl-[ACP] + NAD(+) = a (2E)-enoyl-[ACP] + NADH + H(+) [RHEA:10240]

Pathway: mycolic acid biosynthesis (lipid metabolism) in Streptomyces botrytidirepellens.
